One subsystem of EMBL GEMs Mycoplasma alligatoris A21JP2, a genome-scale metabolic model of Mycoplasma alligatoris A21JP2: 3 reactions and 2 genes.
The model file names no subsystems; reactions are grouped by the subsystem or pathway that their identifiers have in BiGG, VMH, KEGG or MetaCyc, so a group may be only a fragment of its pathway.

- ATP + L-Glutamine + H2O + UTP → ADP + CTP + L-Glutamate + 2 H+ + Phosphate in the cytosol. CTP synthase (glutamine) (EC 6.3.4.2), encoded by WP_005683832.1.
- DATP + GMP ⇌ DADP + GDP in the cytosol. Guanylate kinase  GMPdATP (EC 2.7.4.8), encoded by WP_040545675.1.
- H2O + IMP + Nicotinamide adenine dinucleotide → H+ + Nicotinamide adenine dinucleotide - reduced + Xanthosine 5'-phosphate in the cytosol. IMP dehydrogenase (EC 1.1.1.205), no gene assigned.

Genes: WP_005683832.1, WP_040545675.1

Subsystem: Purine and Pyrimidine Biosynthesis